# Amino acid metabolism > biosynthesis > aspartate family > aspartate-derived amino acids > homoserine kinase

Organism: Dioscorea dumetorum
Source: MapMan bin assignment (PLAZA 5.0)

Genes assigned to this bin (1):
- DDU689G0009

Identifier: 4.1.2.2.5
Parent bin: Amino acid metabolism > biosynthesis > aspartate family > aspartate-derived amino acids
